# Tmem139
Organism: Mus musculus (translated from human by orthology)
Evidence: text mining, prediction, high-throughput screens or automatic expansion of pathway diagrams; not curated as such by hand
Identifier: E9PX92

Text-mined or predicted regulation:
1. Transcription factors without a cited paper, each regulates transcription of Tmem139: Egr1, Fos, Prdm14, Stat1, Tfap2c [PAZAR, DoRothEA confidence D]; Hnf4a [ARACNe-GTEx, PAZAR, DoRothEA confidence D]